# Nitrogen metabolism - Haemophilus aegyptius
KEGG pathway haeg00910
Organism: Haemophilus aegyptius (Prokaryotes > Bacteria > other Gammaproteobacteria > Haemophilus)
Genes are placed on KEGG's reference pathway by orthology. The organism may not use every step.
Class: Metabolism > Energy metabolism

[Dissimilatory nitrate reduction, nitrate => ammonia (module M00530, partly present)]
Step 1: Nitrate => Nitrite. Nitrite + Acceptor + H2O <=> Nitrate + Reduced acceptor (R00798, EC 1.7.99.-). Catalysed by nitrate reductase (cytochrome): napA (NCTC8502_00875); nitrate reductase (cytochrome), electron transfer subunit: napB (NCTC8502_00872). Alternatively: 2 Ferrocytochrome + Nitrate <=> 2 Ferricytochrome + Nitrite + H2O (R03071, EC 1.9.6.1). Catalysed by nitrate reductase (cytochrome): napA.
Step 2: Nitrite => Ammonia. Ammonia + 2 H2O + 6 Ferricytochrome c <=> Nitrite + 6 Ferrocytochrome c + 6 H+ (R05712, EC 1.7.2.2). Catalysed by nitrite reductase (cytochrome c-552): nrfA (NCTC8502_01203).

[Further reactions]
  Carbamoyl phosphate => Carbamate. ATP + Carbamate <=> ADP + Carbamoyl phosphate (R01395, EC 2.7.2.2). Catalysed by carbamate kinase: arcC1 (NCTC8502_00434).
  Ammonia => L-Glutamine. ATP + L-Glutamate + Ammonia <=> ADP + Orthophosphate + L-Glutamine (R00253, EC 6.3.1.2). Catalysed by glutamine synthetase: glnA (NCTC8502_00138).
  L-Glutamate <=> Ammonia. L-Glutamate + NADP+ + H2O <=> 2-Oxoglutarate + Ammonia + NADPH + H+ (R00248, EC 1.4.1.4). Catalysed by glutamate dehydrogenase (NADP+): gdhA (NCTC8502_01050).
  CO2 => HCO3-. HCO3- + H+ <=> CO2 + H2O (R10092, EC 4.2.1.1). Catalysed by carbonic anhydrase: can (NCTC8502_01709).
